Xanthobacter sp. YC-JY1
=======================

Carbohydrate-active enzymes of this genome, by CAZy family (locus or protein name [GenBank protein]).
Taxonomy ID: 2419844
Lineage: cellular organisms; Bacteria; Pseudomonadati; Pseudomonadota; Alphaproteobacteria; Hyphomicrobiales; Xanthobacteraceae; Xanthobacter; unclassified Xanthobacter
Glycoside Hydrolases (GH) in 34 proteins; GlycosylTransferases (GT) in 47 proteins; Carbohydrate Esterases (CE) in 5 proteins; Carbohydrate-Binding Modules (CBM) in 7 proteins

GH3
  D7006_10730 [UJX45150.1]
GH13
  D7006_19085 (TreS) [UJX46598.1]
  D7006_04275 [UJX44028.1]
  D7006_19720 (TreY) [UJX46708.1]
  D7006_19695 (TreS) [UJX46704.1]
GH17
  D7006_10670 [UJX47871.1]
GH17+GT2
  D7006_10660 [UJX47869.1]
GH18
  D7006_18225 [UJX46450.1]
GH23
  D7006_05245 [UJX44196.1]
  D7006_05525 [UJX47761.1]
  D7006_17560 [UJX46335.1]
  D7006_09870 [UJX44997.1]
  D7006_06175 [UJX47771.1]
  D7006_03100 [UJX43823.1]
GH24
  D7006_14300 [UJX45761.1]
GH64
  D7006_08400 [UJX44740.1]
GH77
  D7006_19715 (MalQ) [UJX46707.1]
GH102
  D7006_00315 [UJX43344.1]
GH103
  D7006_13165 [UJX45563.1]
  D7006_03890 [UJX43959.1]
  D7006_01925 [UJX43622.1]
GH108
  D7006_06265 [UJX44373.1]
GH158
  D7006_18850 [UJX46559.1]
GH176
  D7006_13665 [UJX45652.1]
GH186
  D7006_07025 [UJX44508.1]
GHnc
  D7006_00995 [UJX47670.1]
GHnc+GH13
  D7006_19690 [UJX46703.1]
GT1
  D7006_09615 [UJX44951.1]
  D7006_10050 [UJX45030.1]
GT2
  D7006_07020 (MdoH) [UJX44507.1]
  D7006_15415 [UJX45957.1]
  D7006_10150 [UJX45049.1]
  D7006_12100 [UJX45384.1]
  D7006_21505 [UJX47025.1]
  D7006_13490 [UJX47934.1]
  D7006_12360 [UJX45420.1]
  D7006_13735 [UJX45665.1]
  D7006_13240 [UJX45574.1]
  D7006_19890 [UJX46739.1]
  D7006_15810 [UJX46026.1]
  D7006_20725 [UJX46889.1]
  D7006_12870 [UJX45512.1]
  D7006_20895 (MdoH) [UJX46921.1]
GT4
  D7006_10185 [UJX45056.1]
  D7006_10175 [UJX45054.1]
  D7006_20910 [UJX46923.1]
  D7006_10125 [UJX45044.1]
  D7006_10145 [UJX45048.1]
  D7006_12715 [UJX45486.1]
  D7006_13660 [UJX45651.1]
  D7006_24045 [UJX47456.1]
  D7006_10130 [UJX45045.1]
  D7006_13290 (WcaI) [UJX45584.1]
  D7006_13265 [UJX45579.1]
GT9
  D7006_09695 (WaaC) [UJX44966.1]
  D7006_13275 [UJX45581.1]
  D7006_09690 (WaaF) [UJX44965.1]
  D7006_15420 [UJX45958.1]
GT14
  D7006_10155 [UJX45050.1]
GT19
  D7006_10645 (LpxB) [UJX45137.1]
GT20
  D7006_00070 (OtsA) [UJX43300.1]
GT26
  D7006_18195 [UJX48024.1]
GT28
  D7006_21280 (MurG) [UJX48083.1]
GT30
  D7006_08920 [UJX44829.1]
GT41
  D7006_03260 [UJX43854.1]
  D7006_16680 [UJX46179.1]
GT51
  D7006_23345 [UJX47341.1]
  D7006_09990 [UJX45019.1]
  D7006_04125 (PbpC) [UJX47735.1]
  D7006_21090 [UJX46954.1]
GT84+GH189+GH94
  D7006_04615 [UJX47745.1]
GT119
  D7006_21285 (FtsW) [UJX46987.1]
GTnc
  D7006_24925 [UJX47610.1]
CE4
  D7006_15910 [UJX46043.1]
  D7006_12335 [UJX45416.1]
  D7006_21125 (PuuE) [UJX46959.1]
  D7006_08715 [UJX44792.1]
CE11
  D7006_23510 [UJX47369.1]
CBM5
  D7006_12095 [UJX45383.1]
CBM5+GH18
  D7006_06590 [UJX44431.1]
CBM13
  D7006_21030 [UJX46943.1]
CBM48+GH13
  D7006_19710 (TreZ) [UJX46706.1]
  D7006_19705 (GlgX) [UJX46705.1]
  D7006_19700 (GlgB) [UJX48055.1]
CBM50
  D7006_11135 [UJX47886.1]